Organism: Zea mays
Source: MapMan bin assignment (MapMan store resource 537)

Genes assigned to this bin (1):
- LOC100383032 (DNA topoisomerase 3-beta)

MapMan bin: Chromatin organisation > post-translational histone modification > histone methylation > arginine methylation > TDRD3-TOP3B methyl-arginine reader complex > topoisomerase component TOP3b
Identifier: 12.3.1.2.3.2
Parent bin: Chromatin organisation > post-translational histone modification > histone methylation > arginine methylation > TDRD3-TOP3B methyl-arginine reader complex
